Upstream protein: Stk38l
Organism: Rattus norvegicus (translated from human by orthology)
Modification: phosphorylation
Evidence: text mining, prediction, high-throughput screens or automatic expansion of pathway diagrams; not curated as such by hand; the effect may be indirect

Proteins and sites reported downstream:
Arhgef2: Ser885 [Sparser; PMID 30979377]
Eif4b: Ser93 [PhosphoNetworks]; Ser442 [PhosphoNetworks]; Ser445 [PhosphoNetworks]
Prkcd: Thr505 [PhosphoNetworks]